Organism: Panicum hallii
Source: MapMan bin assignment (PLAZA 5.0)

Genes assigned to this bin (1):
- Pahal.9G540600

MapMan bin: Protein homeostasis > ubiquitin-proteasome system > N-degron pathways > Pro/N-degron pathway > GID ubiquitination complex > component GID8
Identifier: 19.2.1.3.1.8
Parent bin: Protein homeostasis > ubiquitin-proteasome system > N-degron pathways > Pro/N-degron pathway > GID ubiquitination complex
